MAGEA12
Organism: Homo sapiens
Evidence: text mining, prediction, high-throughput screens or automatic expansion of pathway diagrams; not curated as such by hand
Identifier: P43365
Protein name: Melanoma-associated antigen 12

Text-mined or predicted regulation:
- MBD1 (Methyl-CpG-binding domain protein 1) induces transcription of MAGEA12 [ExTRI; PMID 17634428]
- MBD2 (Methyl-CpG-binding domain protein 2) induces transcription of MAGEA12 [ExTRI; PMID 17634428]
- TFCP2 (Alpha-globin transcription factor CP2) induces transcription of MAGEA12 [ExTRI; PMID 17634428]
- Transcription factors without a cited paper, each regulates transcription of MAGEA12: BHLHE40, CEBPB, E2F6, EP300, FOSL2, FOXA1, FOXA2, HDAC2, HEY1, HNF4A, HNF4G, JUN, JUND, MAFF, MAFK, MYC, RAD21, RXRA, SIN3A, SP1, TAF1, TBP, TCF4, USF1, USF2 [ENCODE-distal]